Tetrahydrofolate biosynthesis in Allobosea psychrotolerans

Class: Cofactor biosynthesis. Proteins placed by automatic annotation (unreviewed entries).

Sub-pathway: 2-amino-4-hydroxy-6-hydroxymethyl-7,8-dihydropteridine diphosphate from 7,8-dihydroneopterin triphosphate
Step 3 of 4: dihydroneopterin aldolase (EC 4.1.2.25). Genes: CYD53_10156 (A0A2S4MP64)
  7,8-dihydroneopterin = 6-hydroxymethyl-7,8-dihydropterin + glycolaldehyde [RHEA:10540]

Sub-pathway: 7,8-dihydrofolate from 2-amino-4-hydroxy-6-hydroxymethyl-7,8-dihydropteridine diphosphate and 4-aminobenzoate
Step 1 of 2: dihydropteroate synthase (EC 2.5.1.15). Genes: CYD53_10157 (A0A2S4MQF4)
  (7,8-dihydropterin-6-yl)methyl diphosphate + 4-aminobenzoate = 7,8-dihydropteroate + diphosphate [RHEA:19949]
Step 2 of 2: tetrahydrofolate synthase (EC 6.3.2.17). Genes: CYD53_12614 (A0A2S4LUV1)
  (6S)-5,6,7,8-tetrahydrofolyl-(gamma-L-Glu)(n) + L-glutamate + ATP = (6S)-5,6,7,8-tetrahydrofolyl-(gamma-L-Glu)(n+1) + ADP + phosphate + H(+) [RHEA:10580]

Sub-pathway: 5,6,7,8-tetrahydrofolate from 7,8-dihydrofolate
Step 1 of 1: dihydrofolate reductase (EC 1.5.1.3). Genes: CYD53_101550 (A0A2S4MQU5)
  (6S)-5,6,7,8-tetrahydrofolate + NADP(+) = 7,8-dihydrofolate + NADPH + H(+) [RHEA:15009]

Not placed at a step:
Other members. Genes: CYD53_10155 (A0A2S4MPH2)
